# Glycerolipid metabolism - Levilactobacillus koreensis
KEGG pathway lko00561
Organism: Levilactobacillus koreensis (Prokaryotes > Bacteria > Bacilli > Levilactobacillus)
Genes are placed on KEGG's reference pathway by orthology. The organism may not use every step.
Class: Metabolism > Lipid metabolism

## Reactions
  1-Acyl-sn-glycerol 3-phosphate => Phosphatidate. Phosphatidate + CoA <=> 1-Acyl-sn-glycerol 3-phosphate + Acyl-CoA (R02241, EC 2.3.1.51). Catalysed by 1-acyl-sn-glycerol-3-phosphate acyltransferase: ABN16_11850.
  Glycerol => sn-Glycerol 3-phosphate. ATP + Glycerol <=> ADP + sn-Glycerol 3-phosphate (R00847, EC 2.7.1.30). Catalysed by glycerol kinase: glpK (ABN16_13045), glpK (ABN16_07010).
  Acyl phosphate + sn-Glycerol 3-phosphate => 1-Acyl-sn-glycerol 3-phosphate. Acyl phosphate + sn-Glycerol 3-phosphate <=> 1-Acyl-sn-glycerol 3-phosphate + Orthophosphate (R12241, EC 2.3.1.275). Catalysed by acyl phosphate:glycerol-3-phosphate acyltransferase: ABN16_12470.
  1,2-Diacyl-sn-glycerol => Phosphatidate. ATP + 1,2-Diacyl-sn-glycerol <=> ADP + Phosphatidate (R02240, EC 2.7.1.107). Catalysed by diacylglycerol kinase (ATP): ABN16_10415.
  Diglucosyldiacylglycerol => Glycerophosphoglycoglycerolipid. Phosphatidylglycerol + Diglucosyldiacylglycerol <=> 1,2-Diacyl-sn-glycerol + Glycerophosphoglycoglycerolipid (R05081, EC 2.7.8.20). Catalysed by lipoteichoic acid synthase: ABN16_09040, ABN16_10810.
  Digalactosyl-diacylglycerol => 1,2-Diacyl-3-beta-D-galactosyl-sn-glycerol. Digalactosyl-diacylglycerol + H2O <=> 1,2-Diacyl-3-beta-D-galactosyl-sn-glycerol + D-Galactose (R04470, EC 3.2.1.22). Catalysed by alpha-galactosidase: ABN16_09560, ABN16_09575, ABN16_02945, ABN16_09565.
  1,2-Diacyl-sn-glycerol => 1,2-Diacyl-3-alpha-D-glucosyl-sn-glycerol. UDP-glucose + 1,2-Diacyl-sn-glycerol <=> UDP + 1,2-Diacyl-3-alpha-D-glucosyl-sn-glycerol (R10850, EC 2.4.1.337). Catalysed by 1,2-diacylglycerol 3-alpha-glucosyltransferase: ABN16_10790.
  alpha-Kojibiosyldiacylglycerol => Glycerophosphoglycoglycerolipid. Phosphatidylglycerol + alpha-Kojibiosyldiacylglycerol <=> 1,2-Diacyl-sn-glycerol + Glycerophosphoglycoglycerolipid (R10849, EC 2.7.8.20). Catalysed by lipoteichoic acid synthase: ABN16_09040, ABN16_10810.
  Glycerol <=> Glycerone. Glycerol + NAD+ <=> Glycerone + NADH + H+ (R01034, EC 1.1.1.6). Catalysed by glycerol dehydrogenase: ABN16_05625.
  D-Glycerate => 2-Phospho-D-glycerate. D-Glycerate + ATP <=> 2-Phospho-D-glycerate + ADP (R08572, EC 2.7.1.165). Catalysed by glycerate 2-kinase: ABN16_04075.
  3-Hydroxypropanal => Propane-1,3-diol. Propane-1,3-diol + NAD+ <=> 3-Hydroxypropanal + NADH + H+ (R03119, EC 1.1.1.202). Catalysed by 1,3-propanediol dehydrogenase: ABN16_04455.
  Acyl-[acyl-carrier protein] => Acyl phosphate. Acyl-[acyl-carrier protein] + Orthophosphate <=> Acyl phosphate + Acyl-carrier protein (R12240, EC 2.3.1.274). Catalysed by phosphate acyltransferase: ABN16_13275.
